Phytohormone action > gibberellin > biosynthesis > ent-kaurene synthase
Zostera marina, MapMan bin assignment (PLAZA 5.0)

Identifier: 11.6.1.2
Parent bin: Phytohormone action > gibberellin > biosynthesis

Genes assigned to this bin (1):
- Zosma06g19740
